# Lysine biosynthesis - Halobacillus mangrovi
KEGG pathway hmn00300
Organism: Halobacillus mangrovi (Prokaryotes > Bacteria > Bacilli > Halobacillus)
Derived from the reference map by orthology, which does not show that the pathway is active here.
Class: Metabolism > Amino acid metabolism

Lysine biosynthesis, acetyl-DAP pathway, aspartate => lysine (module M00525, complete in this genome):
1) L-Aspartate => 4-Phospho-L-aspartate. ATP + L-Aspartate <=> ADP + 4-Phospho-L-aspartate (R00480, EC 2.7.2.4). Catalysed by aspartate kinase: HM131_07095, HM131_09795, HM131_11645.
2) 4-Phospho-L-aspartate => L-Aspartate 4-semialdehyde. L-Aspartate 4-semialdehyde + Orthophosphate + NADP+ <=> 4-Phospho-L-aspartate + NADPH + H+ (R02291, EC 1.2.1.11). Catalysed by aspartate-semialdehyde dehydrogenase: HM131_11650.
3) L-Aspartate 4-semialdehyde => (2S,4S)-4-Hydroxy-2,3,4,5-tetrahydrodipicolinate. L-Aspartate 4-semialdehyde + Pyruvate <=> (2S,4S)-4-Hydroxy-2,3,4,5-tetrahydrodipicolinate + H2O (R10147, EC 4.3.3.7). Catalysed by 4-hydroxy-tetrahydrodipicolinate synthase: HM131_02270, HM131_11640, HM131_18355.
4) (2S,4S)-4-Hydroxy-2,3,4,5-tetrahydrodipicolinate => 2,3,4,5-Tetrahydrodipicolinate. 2,3,4,5-Tetrahydrodipicolinate + NAD+ + H2O <=> (2S,4S)-4-Hydroxy-2,3,4,5-tetrahydrodipicolinate + NADH + H+ (R04198, EC 1.17.1.8). Catalysed by 4-hydroxy-tetrahydrodipicolinate reductase: HM131_10640. Alternatively: 2,3,4,5-Tetrahydrodipicolinate + NADP+ + H2O <=> (2S,4S)-4-Hydroxy-2,3,4,5-tetrahydrodipicolinate + NADPH + H+ (R04199, EC 1.17.1.8). Catalysed by 4-hydroxy-tetrahydrodipicolinate reductase: HM131_10640.
5) 2,3,4,5-Tetrahydrodipicolinate => N-Acetyl-L-2-amino-6-oxopimelate. 2,3,4,5-Tetrahydrodipicolinate + Acetyl-CoA + H2O <=> N-Acetyl-L-2-amino-6-oxopimelate + CoA (R04364, EC 2.3.1.89). Catalysed by tetrahydrodipicolinate N-acetyltransferase: HM131_12705.
6) N-Acetyl-L-2-amino-6-oxopimelate => N6-Acetyl-LL-2,6-diaminoheptanedioate. N6-Acetyl-LL-2,6-diaminoheptanedioate + 2-Oxoglutarate <=> N-Acetyl-L-2-amino-6-oxopimelate + L-Glutamate (R04467, EC 2.6.1.-). Catalysed by aminotransferase: HM131_12800.
7) N6-Acetyl-LL-2,6-diaminoheptanedioate <=> LL-2,6-Diaminoheptanedioate. N6-Acetyl-LL-2,6-diaminoheptanedioate + H2O <=> Acetate + LL-2,6-Diaminoheptanedioate (R02733, EC 3.5.1.47). Catalysed by N-acetyldiaminopimelate deacetylase: HM131_12700.
8) LL-2,6-Diaminoheptanedioate <=> meso-2,6-Diaminoheptanedioate (R02735, EC 5.1.1.7). Catalysed by diaminopimelate epimerase: HM131_13820.
9) meso-2,6-Diaminoheptanedioate => L-Lysine. meso-2,6-Diaminoheptanedioate <=> L-Lysine + CO2 (R00451, EC 4.1.1.20). Catalysed by diaminopimelate decarboxylase: HM131_10255.

Lysine biosynthesis, succinyl-DAP pathway, aspartate => lysine (module M00016, partly present):
1) L-Aspartate => 4-Phospho-L-aspartate. Reaction R00480 (HM131_07095, HM131_09795, HM131_11645), as in step 1 of module M00525.
2) 4-Phospho-L-aspartate => L-Aspartate 4-semialdehyde. Reaction R02291 (HM131_11650), as in step 2 of module M00525.
3) L-Aspartate 4-semialdehyde => (2S,4S)-4-Hydroxy-2,3,4,5-tetrahydrodipicolinate. Reaction R10147 (HM131_02270, HM131_11640, HM131_18355), as in step 3 of module M00525.
4) (2S,4S)-4-Hydroxy-2,3,4,5-tetrahydrodipicolinate => 2,3,4,5-Tetrahydrodipicolinate. Reaction R04198 (HM131_10640), as in step 4 of module M00525. Alternatively: Reaction R04199 (HM131_10640), as in step 4 of module M00525.
5) 2,3,4,5-Tetrahydrodipicolinate => N-Succinyl-2-L-amino-6-oxoheptanedioate. Reaction R04365. No gene is listed for this step.
6) N-Succinyl-2-L-amino-6-oxoheptanedioate <=> N-Succinyl-LL-2,6-diaminoheptanedioate. N-Succinyl-LL-2,6-diaminoheptanedioate + 2-Oxoglutarate <=> N-Succinyl-2-L-amino-6-oxoheptanedioate + L-Glutamate (R04475, EC 2.6.1.17). Catalysed by acetylornithine/N-succinyldiaminopimelate aminotransferase: HM131_03010.
7) N-Succinyl-LL-2,6-diaminoheptanedioate => LL-2,6-Diaminoheptanedioate. N-Succinyl-LL-2,6-diaminoheptanedioate + H2O <=> Succinate + LL-2,6-Diaminoheptanedioate (R02734, EC 3.5.1.18). Catalysed by succinyl-diaminopimelate desuccinylase: HM131_07815.
8) LL-2,6-Diaminoheptanedioate <=> meso-2,6-Diaminoheptanedioate. Reaction R02735 (HM131_13820), as in step 8 of module M00525.
9) meso-2,6-Diaminoheptanedioate => L-Lysine. Reaction R00451 (HM131_10255), as in step 9 of module M00525.

Further reactions:
  2,3,4,5-Tetrahydrodipicolinate <=> LL-2,6-Diaminoheptanedioate. LL-2,6-Diaminoheptanedioate + 2-Oxoglutarate <=> 2,3,4,5-Tetrahydrodipicolinate + L-Glutamate + H2O (R07613, EC 2.6.1.83). Catalysed by LL-diaminopimelate aminotransferase: HM131_13210.
  meso-2,6-Diaminoheptanedioate => UDP-N-acetylmuramoyl-L-alanyl-gamma-D-glutamyl-meso-2,6-diaminopimelate. ATP + UDP-N-acetylmuramoyl-L-alanyl-D-glutamate + meso-2,6-Diaminoheptanedioate <=> ADP + Orthophosphate + UDP-N-acetylmuramoyl-L-alanyl-gamma-D-glutamyl-meso-2,6-diaminopimelate (R02788, EC 6.3.2.13). Catalysed by UDP-N-acetylmuramoyl-L-alanyl-D-glutamate--2,6-diaminopimelate ligase: HM131_02525, HM131_12285, HM131_18120, HM131_20340.
  UDP-N-acetylmuramoyl-L-alanyl-gamma-D-glutamyl-meso-2,6-diaminopimelate => UDP-N-acetylmuramoyl-L-alanyl-D-glutamyl-6-carboxy-L-lysyl-D-alanyl-D-alanine. ATP + UDP-N-acetylmuramoyl-L-alanyl-gamma-D-glutamyl-meso-2,6-diaminopimelate + D-Alanyl-D-alanine <=> ADP + Orthophosphate + UDP-N-acetylmuramoyl-L-alanyl-D-glutamyl-6-carboxy-L-lysyl-D-alanyl-D-alanine (R04617, EC 6.3.2.10). Catalysed by UDP-N-acetylmuramoyl-tripeptide--D-alanyl-D-alanine ligase: HM131_12280.
  L-Homoserine <=> L-Aspartate 4-semialdehyde. L-Homoserine + NAD+ <=> L-Aspartate 4-semialdehyde + NADH + H+ (R01773, EC 1.1.1.3). Catalysed by homoserine dehydrogenase: HM131_02850, HM131_04685.
  L-Homoserine <=> L-Aspartate 4-semialdehyde. L-Homoserine + NADP+ <=> L-Aspartate 4-semialdehyde + NADPH + H+ (R01775, EC 1.1.1.3). Catalysed by homoserine dehydrogenase: HM131_02850, HM131_04685.

Modules complete in this genome:
  Lysine biosynthesis, DAP aminotransferase pathway, aspartate => lysine (M00527)
  Lysine biosynthesis, acetyl-DAP pathway, aspartate => lysine (M00525)
